Protein translocation > peroxisome > importomer translocation system > receptor monoubiquitination system
Chenopodium quinoa, MapMan bin assignment (MapMan store resource 546)

Identifier: 23.4.1.3
Parent bin: Protein translocation > peroxisome > importomer translocation system
Child terms with annotated genes: Protein translocation > peroxisome > importomer translocation system > receptor monoubiquitination system > ubiquitin conjugating component Pex4 (2); Protein translocation > peroxisome > importomer translocation system > receptor monoubiquitination system > ubiquitin ligase component Pex12 (2); Protein translocation > peroxisome > importomer translocation system > receptor monoubiquitination system > membrane anchor component Pex22 (2)

Protein translocation > peroxisome > importomer translocation system > receptor monoubiquitination system > ubiquitin conjugating component Pex4 (2):
- aur62039499-ra
- aur62036615-ra

Protein translocation > peroxisome > importomer translocation system > receptor monoubiquitination system > ubiquitin ligase component Pex12 (2):
aur62004828-ra aur62040914-ra

Protein translocation > peroxisome > importomer translocation system > receptor monoubiquitination system > membrane anchor component Pex22 (2):
- aur62025059-ra
- aur62037141-ra
